Virion - Ebolavirus, Lyssavirus and Morbillivirus - Puntigrus tetrazona (Sumatra barb)
KEGG pathway ptet03265
Organism: Puntigrus tetrazona (Sumatra barb) (Eukaryotes > Animals > Fishes > Cypriniformes)
Genes are placed on KEGG's reference pathway by orthology. The organism may not use every step.
Class: Genetic Information Processing > Information processing in viruses

## Genes
- 122337427: tumor necrosis factor receptor superfamily member 16-like [K02583]
- ngfrb (122355795): nerve growth factor receptor b isoform X1 [K02583]
- nradd (122359998): tumor necrosis factor receptor superfamily member 16 [K02583]
- chrna1 (122347211): nicotinic acetylcholine receptor alpha-1 [K04803]
- 122326101: LOW QUALITY PROTEIN: neural cell adhesion molecule 1-like [K06491]
- 122342059: neural cell adhesion molecule 2-like [K06491]
- ncam2a (122349904): neural cell adhesion molecule 2 isoform X1 [K06491]
- ncam2b (122351152): neural cell adhesion molecule 2 isoform X1 [K06491]
- ncam1b (122359096): LOW QUALITY PROTEIN: neural cell adhesion molecule 1b [K06491]
- nectin4a (122348349): poliovirus receptor-related 4 [K06593]
- nectin4b (122359744): poliovirus receptor-related 4 [K06593]
- npc1 (122360462): NPC intracellular cholesterol transporter 1 [K12385]
